Phospholipid metabolism in Targowskia paracuniculus

Class: Lipid metabolism. Proteins placed by automatic annotation (unreviewed entries).

Member: acyl phosphate:glycerol-3-phosphate acyltransferase (EC 2.3.1.275). Genes: plsY (B0187_03410, A0A1T0AU41)
  an acyl phosphate + sn-glycerol 3-phosphate = a 1-acyl-sn-glycero-3-phosphate + phosphate [RHEA:34075]
Member: phosphate acyltransferase (EC 2.3.1.274). Genes: plsX (B0187_03025, A0A1T0AT62)
  a fatty acyl-[ACP] + phosphate = an acyl phosphate + holo-[ACP] [RHEA:42292]
